Aco023568 targets
Ananas comosus, PlantRegMap

Method: promoter scan with the factor's binding motif, no further support

Genes with the motif in their promoter (1009):
Aco000010, Aco000066, Aco000069, Aco000078, Aco000079, Aco000097, Aco000168, Aco000182, Aco000184, Aco000194, Aco000197, Aco000212, Aco000213, Aco000220, Aco000311, Aco000325, Aco000336, Aco000341, Aco000346, Aco000392, Aco000401, Aco000430, Aco000437, Aco000440, Aco000471,
Aco000545, Aco000580, Aco000590, Aco000651, Aco000852, Aco000896, Aco000969, Aco000983, Aco000984, Aco000992, Aco001012, Aco001031, Aco001093, Aco001096, Aco001155, Aco001168, Aco001212, Aco001213, Aco001229, Aco001291, Aco001324, Aco001335, Aco001356, Aco001382, Aco001434,
Aco001460, Aco001497, Aco001521, Aco001546, Aco001587, Aco001588, Aco001612, Aco001712, Aco001777, Aco001799, Aco001819, Aco001844, Aco001861, Aco001885, Aco001906, Aco001923, Aco001983, Aco002065, Aco002069, Aco002120, Aco002133, Aco002172, Aco002174, Aco002176, Aco002253,
Aco002255, Aco002272, Aco002314, Aco002321, Aco002370, Aco002433, Aco002527, Aco002544, Aco002553, Aco002571, Aco002610, Aco002750, Aco002830, Aco002833, Aco002895, Aco002929, Aco002954, Aco002958, Aco003032, Aco003081, Aco003104, Aco003106, Aco003126, Aco003220, Aco003221,
Aco003253, Aco003266, Aco003272, Aco003301, Aco003315, Aco003344, Aco003402, Aco003406, Aco003466, Aco003492, Aco003493, Aco003531, Aco003554, Aco003567, Aco003568, Aco003572, Aco003617, Aco003618, Aco003624, Aco003630, Aco003665, Aco003694, Aco003700, Aco003738, Aco003741,
Aco003765, Aco003769, Aco003793, Aco003802, Aco003886, Aco003887, Aco003902, Aco003903, Aco003905, Aco003907, Aco003922, Aco003932, Aco003934, Aco003990, Aco004026, Aco004122, Aco004132, Aco004164, Aco004192, Aco004194, Aco004213, Aco004218, Aco004246, Aco004272, Aco004273,
Aco004274, Aco004306, Aco004334, Aco004335, Aco004349, Aco004352, Aco004370, Aco004374, Aco004380, Aco004392, Aco004396, Aco004415, Aco004418, Aco004454, Aco004546, Aco004597, Aco004611, Aco004615, Aco004704, Aco004710, Aco004814, Aco004856, Aco004865, Aco004880, Aco004899,
Aco004909, Aco004951, Aco004953, Aco004954, Aco005056, Aco005130, Aco005161, Aco005179, Aco005216, Aco005237, Aco005248, Aco005283, Aco005312, Aco005377, Aco005387, Aco005401, Aco005447, Aco005452, Aco005495, Aco005499, Aco005544, Aco005548, Aco005556, Aco005582, Aco005585,
Aco005621, Aco005684, Aco005689, Aco005717, Aco005748, Aco005775, Aco005854, Aco005884, Aco005934, Aco005958, Aco005997, Aco006039, Aco006041, Aco006086, Aco006119, Aco006143, Aco006192, Aco006251, Aco006275, Aco006306, Aco006341, Aco006343, Aco006424, Aco006439, Aco006466,
Aco006525, Aco006531, Aco006663, Aco006668, Aco006729, Aco006746, Aco006759, Aco006777, Aco006779, Aco006780, Aco006783, Aco006820, Aco006828, Aco006842, Aco006849, Aco006897, Aco006898, Aco006904, Aco006909, Aco006950, Aco006998, Aco007006, Aco007017, Aco007027, Aco007131,
Aco007161, Aco007174, Aco007186, Aco007207, Aco007236, Aco007265, Aco007270, Aco007337, Aco007400, Aco007412, Aco007450, Aco007476, Aco007478, Aco007498, Aco007507, Aco007515, Aco007539, Aco007559, Aco007564, Aco007586, Aco007588, Aco007603, Aco007654, Aco007663, Aco007730,
Aco007787, Aco007800, Aco007822, Aco007831, Aco007861, Aco007888, Aco007911, Aco007923, Aco007924, Aco007932, Aco007948, Aco007976, Aco007983, Aco008043, Aco008046, Aco008062, Aco008065, Aco008066, Aco008071, Aco008079, Aco008116, Aco008123, Aco008243, Aco008244, Aco008247,
Aco008264, Aco008288, Aco008343, Aco008380, Aco008416, Aco008465, Aco008471, Aco008564, Aco008613, Aco008649, Aco008665, Aco008676, Aco008680, Aco008681, Aco008712, Aco008714, Aco008778, Aco008796, Aco008840, Aco008841, Aco008875, Aco008902, Aco008931, Aco008949, Aco008957,
Aco008970, Aco009008, Aco009013, Aco009028, Aco009103, Aco009157, Aco009159, Aco009196, Aco009244, Aco009260, Aco009270, Aco009285, Aco009314, Aco009321, Aco009402, Aco009404, Aco009409, Aco009411, Aco009412, Aco009418, Aco009507, Aco009521, Aco009531, Aco009555, Aco009599,
Aco009689, Aco009758, Aco009773, Aco009826, Aco009905, Aco009923, Aco010003, Aco010078, Aco010132, Aco010141, Aco010143, Aco010202, Aco010215, Aco010238, Aco010262, Aco010296, Aco010327, Aco010340, Aco010378, Aco010397, Aco010430, Aco010497, Aco010526, Aco010564, Aco010595,
Aco010607, Aco010621, Aco010638, Aco010658, Aco010701, Aco010712, Aco010760, Aco010965, Aco011004, Aco011063, Aco011099, Aco011132, Aco011170, Aco011230, Aco011235, Aco011247, Aco011296, Aco011301, Aco011359, Aco011428, Aco011431, Aco011515, Aco011523, Aco011528, Aco011545,
Aco011553, Aco011562, Aco011578, Aco011605, Aco011607, Aco011622, Aco011723, Aco011729, Aco011730, Aco011767, Aco011898, Aco011959, Aco011971, Aco011986, Aco012016, Aco012059, Aco012067, Aco012147, Aco012183, Aco012208, Aco012250, Aco012360, Aco012376, Aco012432, Aco012496,
Aco012564, Aco012633, Aco012691, Aco012704, Aco012731, Aco012843, Aco012967, Aco012968, Aco013013, Aco013016, Aco013022, Aco013024, Aco013030, Aco013057, Aco013074, Aco013143, Aco013186, Aco013187, Aco013201, Aco013207, Aco013210, Aco013220, Aco013224, Aco013250, Aco013254,
Aco013267, Aco013268, Aco013281, Aco013344, Aco013419, Aco013422, Aco013436, Aco013490, Aco013492, Aco013544, Aco013546, Aco013586, Aco013617, Aco013670, Aco013681, Aco013742, Aco013755, Aco013785, Aco013791, Aco013793, Aco013820, Aco013880, Aco013886, Aco013909, Aco013959,
Aco014005, Aco014036, Aco014047, Aco014108, Aco014118, Aco014145, Aco014185, Aco014220, Aco014234, Aco014238, Aco014367, Aco014406, Aco014503, Aco014518, Aco014601, Aco014682, Aco014692, Aco014711, Aco014713, Aco014829, Aco014834, Aco014919, Aco014932, Aco014942, Aco014968,
Aco015021, Aco015027, Aco015097, Aco015184, Aco015202, Aco015206, Aco015244, Aco015280, Aco015300, Aco015355, Aco015500, Aco015538, Aco015549, Aco015629, Aco015661, Aco015667, Aco015764, Aco015800, Aco015852, Aco015876, Aco015925, Aco015932, Aco015944, Aco015974, Aco015995,
Aco016061, Aco016069, Aco016071, Aco016077, Aco016078, Aco016112, Aco016137, Aco016234, Aco016235, Aco016310, Aco016317, Aco016331, Aco016376, Aco016382, Aco016442, Aco016456, Aco016461, Aco016472, Aco016487, Aco016490, Aco016539, Aco016562, Aco016585, Aco016592, Aco016595,
Aco016601, Aco016639, Aco016709, Aco016735, Aco016754, Aco016776, Aco016871, Aco016872, Aco016873, Aco016942, Aco016988, Aco016997, Aco017010, Aco017021, Aco017024, Aco017052, Aco017063, Aco017064, Aco017068, Aco017077, Aco017080, Aco017082, Aco017095, Aco017096, Aco017134,
Aco017135, Aco017177, Aco017223, Aco017241, Aco017253, Aco017256, Aco017267, Aco017286, Aco017371, Aco017407, Aco017488, Aco017489, Aco017504, Aco017534, Aco017615, Aco017642, Aco017719, Aco017723, Aco017767, Aco017779, Aco017807, Aco017816, Aco017834, Aco017847, Aco017939,
Aco017958, Aco017959, Aco017962, Aco018063, Aco018081, Aco018128, Aco018150, Aco018166, Aco018176, Aco018198, Aco018204, Aco018211, Aco018215, Aco018220, Aco018239, Aco018240, Aco018242, Aco018266, Aco018277, Aco018286, Aco018347, Aco018353, Aco018373, Aco018392, Aco018411,
Aco018414, Aco018425, Aco018435, Aco018438, Aco018444, Aco018455, Aco018467, Aco018489, Aco018512, Aco018533, Aco018598, Aco018691, Aco018837, Aco018989, Aco018998, Aco019015, Aco019054, Aco019115, Aco019196, Aco019232, Aco019240, Aco019305, Aco019360, Aco019363, Aco019401,
Aco019456, Aco019493, Aco019548, Aco019557, Aco019583, Aco019606, Aco019652, Aco019702, Aco019709, Aco019716, Aco019720, Aco019732, Aco019776, Aco019810, Aco019843, Aco019900, Aco019947, Aco019955, Aco020115, Aco020135, Aco020187, Aco020223, Aco020225, Aco020267, Aco020297,
Aco020304, Aco020381, Aco020424, Aco020452, Aco020455, Aco020522, Aco020722, Aco020820, Aco020823, Aco020865, Aco020917, Aco020937, Aco020974, Aco020982, Aco020984, Aco021065, Aco021114, Aco021116, Aco021120, Aco021153, Aco021160, Aco021183, Aco021242, Aco021309, Aco021322,
Aco021332, Aco021335, Aco021387, Aco021420, Aco021469, Aco021474, Aco021511, Aco021520, Aco021564, Aco021596, Aco021609, Aco021633, Aco021642, Aco021767, Aco021778, Aco021779, Aco021868, Aco021879, Aco021882, Aco021888, Aco021904, Aco021951, Aco021964, Aco022054, Aco022072,
Aco022095, Aco022167, Aco022176, Aco022197, Aco022265, Aco022275, Aco022394, Aco022429, Aco022536, Aco022537, Aco022543, Aco022649, Aco022683, Aco022747, Aco022787, Aco022797, Aco022814, Aco022824, Aco022851, Aco022861, Aco022863, Aco022864, Aco022869, Aco022871, Aco022957,
Aco023003, Aco023006, Aco023007, Aco023031, Aco023035, Aco023073, Aco023076, Aco023110, Aco023125, Aco023156, Aco023214, Aco023217, Aco023220, Aco023248, Aco023312, Aco023349, Aco023361, Aco023368, Aco023373, Aco023381, Aco023392, Aco023666, Aco023677, Aco023695, Aco023773,
Aco023780, Aco023879, Aco023945, Aco024027, Aco024054, Aco024134, Aco024183, Aco024218, Aco024221, Aco024270, Aco024277, Aco024292, Aco024304, Aco024376, Aco024382, Aco024437, Aco024445, Aco024495, Aco024499, Aco024502, Aco024508, Aco024532, Aco024538, Aco024586, Aco024605,
Aco024613, Aco024645, Aco024669, Aco024672, Aco024684, Aco024697, Aco024722, Aco024727, Aco024776, Aco024847, Aco024874, Aco024921, Aco024925, Aco024927, Aco024957, Aco024959, Aco025055, Aco025098, Aco025116, Aco025124, Aco025129, Aco025180, Aco025228, Aco025242, Aco025261,
Aco025309, Aco025321, Aco025377, Aco025438, Aco025466, Aco025505, Aco025687, Aco025692, Aco025714, Aco025784, Aco025793, Aco025855, Aco025871, Aco025910, Aco025934, Aco026120, Aco026157, Aco026169, Aco026182, Aco026232, Aco026293, Aco026312, Aco026342, Aco026343, Aco026496,
Aco026583, Aco026618, Aco026620, Aco026628, Aco026643, Aco026740, Aco026753, Aco026781, Aco026877, Aco026890, Aco026911, Aco026919, Aco026964, Aco027002, Aco027017, Aco027085, Aco027128, Aco027136, Aco027209, Aco027219, Aco027261, Aco027268, Aco027278, Aco027300, Aco027356,
Aco027471, Aco027478, Aco027570, Aco027571, Aco027827, Aco027862, Aco027901, Aco027949, Aco028000, Aco028004, Aco028013, Aco028018, Aco028025, Aco028084, Aco028185, Aco028272, Aco028336, Aco028353, Aco028366, Aco028406, Aco028459, Aco028470, Aco028509, Aco028516, Aco028598,
Aco028655, Aco028667, Aco028708, Aco028720, Aco028736, Aco028757, Aco028793, Aco028820, Aco028840, Aco028851, Aco029022, Aco029038, Aco029112, Aco029117, Aco029132, Aco029135, Aco029163, Aco029171, Aco029172, Aco029274, Aco029329, Aco029341, Aco029401, Aco029407, Aco029436,
Aco029521, Aco029614, Aco029639, Aco029674, Aco029682, Aco029684, Aco029698, Aco029700, Aco029732, Aco029741, Aco029779, Aco029780, Aco029854, Aco029855, Aco029920, Aco029963, Aco029980, Aco030050, Aco030055, Aco030074, Aco030089, Aco030132, Aco030194, Aco030216, Aco030264,
Aco030266, Aco030279, Aco030282, Aco030345, Aco030368, Aco030481, Aco030484, Aco030493, Aco030510, Aco030515, Aco030517, Aco030590, Aco030659, Aco030668, Aco030726, Aco030745, Aco030765, Aco030791, Aco030814, Aco030815, Aco030862, Aco030874, Aco030893, Aco030931, Aco030962,
Aco031084, Aco031130, Aco031135, Aco031147, Aco031187, Aco031188, Aco031216, Aco031227, Aco031261, Aco031289, Aco031325, Aco031342, Aco031424, Aco031491, Aco031507, Aco031532, Aco031545, Aco031554, Aco031589, Aco031594, Aco031633, Aco031682, Aco031683, Aco031780, Aco031815,
Aco031838, Aco031839, Aco031841, Aco031849, Aco031852, Aco031858, Aco031864, Aco031867, Aco031892
